Organism: Quercus lobata
Source: ValleyoakCyc enzyme list, placed on PMN pathways by enzyme name (computationally predicted pathway/genome database)

Reaction steps:
1. (E)-4-coumaroyl-CoA + cyanidin-3-O-β-D-glucoside => cyanidin 3-(p-coumaroyl)-glucoside + coenzyme A (EC 2.3.1.215)
   no enzyme is linked to this step in the database
2. UDP-α-D-glucose + cyanidin 3-(p-coumaroyl)-glucoside => shisonin + UDP (EC 2.4.1)
   no enzyme is linked to this step in the database
3. cyanidin-3-O-β-D-glucoside + UDP-α-D-glucose => cyanidin 3,5-di-O-β-D-glucoside + UDP (EC 2.4.1.298)
   enzyme: cyanidin 5-O-glucosyltransferase, encoded by QL06P007893, QL06P026984
4. (E)-4-coumaroyl-CoA + cyanidin 3,5-di-O-β-D-glucoside => shisonin + coenzyme A (EC 2.3.1)
   no enzyme is linked to this step in the database
5. shisonin + malonyl-CoA => malonylshisonin + coenzyme A (EC 2.3.1.172)
   no enzyme is linked to this step in the database
   follows step 2

Genes (2): QL06P007893, QL06P026984

The pathway described above is: shisonin biosynthesis

Identifier: PWY-5284
Pathway class: Anthocyanin Biosynthesis
Expected taxonomic range: Magnoliopsida
Expected taxonomic range: Magnoliopsida
References: PMID 10066805, 11130659, 11809447, 12590125, 10845463, 12578391

Summary (from the reference record of this pathway):
General background: Acetylated anthocyanins have been identified in a wide variety of flowering plants contributing to the coloration of flowers [PMID 10066805] [PMID 10845463], UV protection and defense [PMID 11130659]. It has been found that anthocyanins exposed to UV irradiation are quite stable in neutral aqueous solutions supporting their biological role in blooming tissues under solar radiation. However, a change in pH or a decreasing number of molecular associations (e.g. acylation) causes the isomerization of the usually predominant E-isomers into their Z-configured counterparts which may affect their further conversion in the pathway. The color-stabilizing effect of acetylated anthocyanins has been investigated with regard to their possible usage as food colorants. Moreover, in dye-sensitized solar cells shisonin has been used as a coating pigment that contributes to light energy harvesting. Shisonin (this pathway), a mono-malonylated anthocyanin, has been found in high amounts in Labiatae. Together with the bi-malonylated anthocyanin salvianin (salvianin biosynthesis) shisonin constitutes a major flower pigment in that genus [PMID 11809447]. Both anthocyanins occur predominantly in different species, i.e. shisonin in Perilla [PMID 12590125] and salvianin in Salvia and share key enzymatic steps of their respective biosyntheses comprising glucosylation and aromatic and aliphatic acylation. About the pathway: Cyanidin 3-O-β-D-glucoside represents the starting compound that is 5-O-glucosylated [PMID 10066805] to yield cyanidin-3,5-diglucoside. The formation of shisonin, the precursor for the aliphatic acylation with malonyl-CoA to form malonylshisonin is carried out via 3-aromatic acylation with p-coumaric acid [PMID 10845463]. The exact biosynthetic route towards shisonin is still a matter of debate and the succession of 5-O-glucosylation and 3-O-acylation remains to be demonstrated. However, it has been experimentally verified that the involved enzymes, i.e. anthocyanin 5-O-glucosidase and anthocyanidin 3-aromatic acyltransferase, accept the various intermediates in both branches [PMID 10066805] Both enzymes, the 3-aromatic acyltransferase and the anthocyanin-5-O-glucoside-6'''-O-malonyltransferase [PMID 12578391] that produces malonylshisonin express high affinities towards both pelargonidin (salvianin biosynthesis) and cyanidin (shisonin biosynthesis) derived anthocyanidin intermediates forming the corresponding aromatic and aliphatic acylated compounds. Interestingly, metabolic profiling of two chemo-varietal forms of Perilla, a green and a red form, revealed that only the red form accumulates malonylshisonin. The occurrence of other primary and secondary metabolites had not been influenced indicating that specific genes encoding anthocyanin biosynthesis and regulatory proteins such as Myb and bHLH transcribtion factors account for the difference in anthocyanin production between those two anthocyanin-chemotypes of Perilla [PMID 12590125].
